L-lysine degradation via saccharopine pathway in Tulasnella calospora MUT 4182

Class: Amino-acid degradation. Proteins placed by automatic annotation (unreviewed entries).

Other members. Genes: M407DRAFT_26449 (A0A0C3QFR0)
